AMP biosynthesis via salvage pathway in Chryseobacterium scophthalmum

Class: Purine metabolism. Proteins placed by automatic annotation (unreviewed entries).

Sub-pathway: AMP from ADP
Step 1 of 1: adenylate kinase (EC 2.7.4.3). Genes: adk (SAMN05421769_1422, A0A1N6FM78)
  AMP + ATP = 2 ADP [RHEA:12973]

Sub-pathway: AMP from adenine
Step 1 of 1: adenine phosphoribosyltransferase (EC 2.4.2.7). Genes: apt (SAMN05421769_2554, A0A1N6HIP2)
  AMP + diphosphate = 5-phospho-alpha-D-ribose 1-diphosphate + adenine [RHEA:16609]
